Organism: Helianthus annuus
Source: MapMan bin assignment (PLAZA 5.0)

Apoprotein component PsaA (6):
HanXRQChr05g0130081, HanXRQChr13g0413671, HanXRQChr11g0326701, HanXRQCPg0579921, HanXRQChr00c0492g0575031, HanXRQChr13g0413891

Component PsaK (2):
HanXRQChr04g0113581, HanXRQChr15g0481551

Component PsaL (2):
HanXRQChr08g0231801, HanXRQChr12g0363961

Component PsaN (1):
HanXRQChr04g0107551

Component PsaO (1):
HanXRQChr04g0128561

Apoprotein component PsaB (6):
HanXRQChr08g0210261, HanXRQCPg0579921, HanXRQChr11g0326701, HanXRQChr02g0044801, HanXRQChr07g0201041, HanXRQChr04g0099351

Component PsaC (17):
HanXRQChr00c0336g0573651, HanXRQChr00c0504g0575301, HanXRQChr00c0690g0576761, HanXRQChr02g0038661, HanXRQChr02g0038701, HanXRQChr02g0059711, HanXRQChr03g0073101, HanXRQChr05g0152431, HanXRQChr09g0244731, HanXRQChr09g0246671, HanXRQChr09g0258521, HanXRQChr11g0323741, HanXRQChr13g0388461, HanXRQChr14g0428461, HanXRQChr17g0557761, HanXRQChr17g0569731, HanXRQCPg0580351

Component PsaD (2):
HanXRQChr03g0083391, HanXRQChr17g0534921

Component PsaE (5):
HanXRQChr13g0408961, HanXRQChr10g0287201, HanXRQChr11g0327281, HanXRQChr01g0014791, HanXRQChr15g0468101

Component PsaF (2):
HanXRQChr12g0368521, HanXRQChr17g0563071

Component PsaG (2):
HanXRQChr08g0232881, HanXRQChr05g0160351

Component PsaH (2):
HanXRQChr12g0360771, HanXRQChr10g0313451

MapMan bin: Photosynthesis > photophosphorylation > photosystem I > PS-I complex
Identifier: 1.1.4.2
Parent bin: Photosynthesis > photophosphorylation > photosystem I
Child terms with annotated genes: Photosynthesis > photophosphorylation > photosystem I > PS-I complex > apoprotein component PsaA (6); Photosynthesis > photophosphorylation > photosystem I > PS-I complex > component PsaK (2); Photosynthesis > photophosphorylation > photosystem I > PS-I complex > component PsaL (2); Photosynthesis > photophosphorylation > photosystem I > PS-I complex > component PsaN (1); Photosynthesis > photophosphorylation > photosystem I > PS-I complex > component PsaO (1); Photosynthesis > photophosphorylation > photosystem I > PS-I complex > apoprotein component PsaB (6); Photosynthesis > photophosphorylation > photosystem I > PS-I complex > component PsaC (17); Photosynthesis > photophosphorylation > photosystem I > PS-I complex > component PsaD (2); Photosynthesis > photophosphorylation > photosystem I > PS-I complex > component PsaE (5); Photosynthesis > photophosphorylation > photosystem I > PS-I complex > component PsaF (2); Photosynthesis > photophosphorylation > photosystem I > PS-I complex > component PsaG (2); Photosynthesis > photophosphorylation > photosystem I > PS-I complex > component PsaH (2)
